A KEGG organism pathway
Organism: Saccharolobus caldissimus (Prokaryotes > Archaea > Thermoproteota > Saccharolobus)
Genes are placed on KEGG's reference pathway by orthology. The organism may not use every step.
Only part of this genome's gene assignments is listed here.

## Reactions
  2-Amino-3-carboxymuconate semialdehyde => 2-Aminomuconate semialdehyde. 2-Amino-3-carboxymuconate semialdehyde <=> 2-Aminomuconate semialdehyde + CO2 (R04323, EC 4.1.1.45). Catalysed by aminocarboxymuconate-semialdehyde decarboxylase: SACC_21250.
  (Indol-3-yl)acetamide => Indole-3-acetate. (Indol-3-yl)acetamide + H2O <=> Indole-3-acetate + Ammonia (R03096, EC 3.5.1.4). Catalysed by amidase: SACC_12270.
  2-Oxoadipate => Glutaryl-CoA. 2-Oxoadipate + CoA + NAD+ <=> Glutaryl-CoA + CO2 + NADH + H+ (R01933, EC 1.2.1.-). Catalysed by dihydrolipoyl dehydrogenase: SACC_10130, SACC_21280, SACC_22250, SACC_24690.
  Crotonoyl-CoA => (S)-3-Hydroxybutanoyl-CoA. (S)-3-Hydroxybutanoyl-CoA <=> Crotonoyl-CoA + H2O (R03026, EC 4.2.1.17). Catalysed by enoyl-CoA hydratase: SACC_22900.
  Acetoacetyl-CoA => Acetyl-CoA. 2 Acetyl-CoA <=> CoA + Acetoacetyl-CoA (R00238, EC 2.3.1.9). Catalysed by acetyl-CoA C-acetyltransferase: SACC_13330, SACC_13340, SACC_14420, SACC_19140, SACC_22910, SACC_29410.

The pathway described above: Tryptophan metabolism - Saccharolobus caldissimus
KEGG pathway scas00380
Class: Metabolism > Amino acid metabolism
